One subsystem of Path2Models BMID000000140496, a genome-scale metabolic model of Ciona intestinalis: 6 reactions and 5 genes.
The model assigns no subsystems; reactions are grouped by the KEGG pathway of their KEGG reaction, so a group may be only a fragment of its pathway. Arrows are two-way because the pipeline did not curate directions.

1. trans-3-Chloro-2-propene-1-ol:NAD+ oxidoreductase, EC 1.1.1.1
   H(+) + NADH(2-) + trans-3-Chloroallyl aldehyde <-> 3-chloroprop-2-en-1-ol + NAD(+)  (intracellular)
   Genes: LOC100187292 or adh3

2. cis-3-chloro-2-propene-1-ol:NAD+ oxidoreductase, EC 1.1.1.1
   H(+) + NADH(2-) + cis-3-Chloroallyl aldehyde <-> cis-3-chloroprop-2-en-1-ol + NAD(+)  (intracellular)
   Genes: LOC100187292 or adh3

3. Chloroacetaldehyde:NAD+ oxidoreductase, EC 1.2.1.-, 1.2.1.3
   2 H(+) + NADH(2-) + chloroacetate <-> chloroacetaldehyde + H2O + NAD(+)  (intracellular)
   Genes: LOC100175301 or LOC100183764

4. R05237, EC 1.2.1.3
   H2O + trans-3-Chloroallyl aldehyde <-> 2 H(+) + 3-chloroacrylate  (intracellular)
   Genes: LOC100175301 or LOC100183764

5. R05238, EC 1.2.1.3
   H2O + cis-3-Chloroallyl aldehyde <-> 2 H(+) + cis-3-Chloroacrylic acid  (intracellular)
   Genes: LOC100175301 or LOC100183764

6. ethylene oxide hydrolase, EC 3.3.2.10
   H2O + oxirane <-> ethylene glycol  (intracellular)
   Genes: LOC100182758

Genes: LOC100187292, adh3, LOC100175301, LOC100183764, LOC100182758

Subsystem: Chloroalkane and chloroalkene degradation